Organism: Sediminicurvatus halobius. Proteins placed by automatic annotation (unreviewed entries).

Sub-pathway: glutathione from L-cysteine and L-glutamate
Step 1 of 2: glutamate--cysteine ligase (EC 6.3.2.2). Genes: gshA (DEM34_04760, A0A2U2N6C1)
  L-cysteine + L-glutamate + ATP = gamma-L-glutamyl-L-cysteine + ADP + phosphate + H(+) [RHEA:13285]
Step 2 of 2: glutathione synthase (EC 6.3.2.3). Genes: gshB (DEM34_14090, A0A2U2MYU7)
  gamma-L-glutamyl-L-cysteine + glycine + ATP = glutathione + ADP + phosphate + H(+) [RHEA:13557]

Pathway: glutathione biosynthesis (sulfur metabolism) in Sediminicurvatus halobius.
